Pathway: O-Antigen nucleotide sugar biosynthesis - Streptococcus pasteurianus
KEGG pathway stb00541
Organism: Streptococcus pasteurianus (Prokaryotes > Bacteria > Bacilli > Streptococcus)
Genes are placed on KEGG's reference pathway by orthology. The organism may not use every step.
Class: Metabolism > Glycan biosynthesis and metabolism

## dTDP-L-Rha biosynthesis, Glc-1P => dTDP-L-Rha (module M00793, complete in this genome)
(1) D-Glucose 1-phosphate => dTDP-glucose. dTTP + D-Glucose 1-phosphate <=> Diphosphate + dTDP-glucose (R02328, EC 2.7.7.24). Catalysed by glucose-1-phosphate thymidylyltransferase: rfbA (SGPB_0692).
(2) dTDP-glucose => dTDP-4-oxo-6-deoxy-D-glucose. dTDP-glucose <=> dTDP-4-oxo-6-deoxy-D-glucose + H2O (R06513, EC 4.2.1.46). Catalysed by dTDP-glucose 4,6-dehydratase: rfbB (SGPB_0694).
(3) dTDP-4-oxo-6-deoxy-D-glucose <=> dTDP-4-dehydro-beta-L-rhamnose (R06514, EC 5.1.3.13). Catalysed by dTDP-4-dehydrorhamnose 3,5-epimerase: rfbC (SGPB_0693).
(4) dTDP-4-dehydro-beta-L-rhamnose => dTDP-L-rhamnose. dTDP-L-rhamnose + NADP+ <=> dTDP-4-dehydro-beta-L-rhamnose + NADPH + H+ (R02777, EC 1.1.1.133). Catalysed by dTDP-4-dehydrorhamnose reductase: rfbD (SGPB_1301).

## Further reactions
* UDP-N-acetyl-alpha-D-glucosamine => UDP-2-acetamido-4-dehydro-2,6-dideoxyglucose. UDP-N-acetyl-alpha-D-glucosamine <=> UDP-2-acetamido-4-dehydro-2,6-dideoxyglucose + H2O (R10266, EC 4.2.1.135). Catalysed by UDP-N-acetylglucosamine 4,6-dehydratase: cpsE (SGPB_0813).
* UDP-glucose => UDP-glucuronate. UDP-glucose + H2O + 2 NAD+ <=> UDP-glucuronate + 2 NADH + 2 H+ (R00286, EC 1.1.1.22). Catalysed by UDPglucose 6-dehydrogenase: cpsO (SGPB_0823).
* D-Glucose 1-phosphate <=> UDP-glucose. UTP + D-Glucose 1-phosphate <=> Diphosphate + UDP-glucose (R00289, EC 2.7.7.9). Catalysed by UTP--glucose-1-phosphate uridylyltransferase: galU (SGPB_1885).
* N-Acetyl-alpha-D-glucosamine 1-phosphate => UDP-N-acetyl-alpha-D-glucosamine. UTP + N-Acetyl-alpha-D-glucosamine 1-phosphate <=> Diphosphate + UDP-N-acetyl-alpha-D-glucosamine (R00416, EC 2.7.7.23). Catalysed by bifunctional UDP-N-acetylglucosamine pyrophosphorylase / glucosamine-1-phosphate N-acetyltransferase: glmU (SGPB_1537).

## Modules complete in this genome
* dTDP-L-Rha biosynthesis, Glc-1P => dTDP-L-Rha (M00793)
